Pathway: Phagosome - Salmo salar (Atlantic salmon)
KEGG pathway sasa04145
Organism: Salmo salar (Atlantic salmon) (Eukaryotes > Animals > Fishes > other Teleostei)
Genes are placed on KEGG's reference pathway by orthology. The organism may not use every step.
Class: Cellular Processes > Transport and catabolism

Interactions and regulation (reference wiring, genes placed by orthology):
Key: -> activation, -| inhibition, => induced expression, =| repressed expression, --- binding, -+- dissociation, ..> indirect effect, -/- lost interaction, ... state change.
rab5a group (rab5a, rab5ab, rab5c, RAB5C, 106570504 [RAB5A], 106588886 [RAB5A], 106582368 [RAB5B], 106583273 [RAB5B], 106586350 [RAB5B], 106607292 [RAB5C]) --- pik3c3/106577844 [PIK3C3]
the complex of dync1h1 group (dync1h1, dc1i2, dc1i1, dync1i2a, dync1i1a, dync1i1b, dync1li2, dync1li1, 106569495 [DYNC1I], 106600066 [DYNC1I], 106561980 [DYNC1LI], 106586326 [DYNC1LI], 106600535 [DYNC1LI], 106606101 [DYNC1LI]) + RAB7A group (RAB7A, zgc:100918, 106565552 [RAB7A], 106565818 [RAB7A], 106583206 [RAB7A], 106598325 [RAB7A]) + ripl1/106612860 [RILP] --- the complex of tuba8l2 group (tuba8l2, tba1a, tba, tba1c, tuba5, TBA, 106561410 [TUBA], 106562989 [TUBA], 106562991 [TUBA], 106565438 [TUBA], 106565439 [TUBA], 106567090 [TUBA], 106567091 [TUBA], 106568505 [TUBA], 106568511 [TUBA], 106572601 [TUBA], 106572602 [TUBA], 106572604 [TUBA], 106573846 [TUBA], 106575535 [TUBA], 106575536 [TUBA], 106575858 [TUBA], 106582505 [TUBA], 106582507 [TUBA], 106582524 [TUBA], 106582525 [TUBA], 106583278 [TUBA], 106586921 [TUBA], 106598125 [TUBA]) + TBB1 group (TBB1, tbb5, tbb3, tbb2a, tubb4ba, TUBB, tubb6, TBB2C, 106562270 [TUBB], 106566109 [TUBB], 106574319 [TUBB], 106575097 [TUBB], 106586934 [TUBB], 106593669 [TUBB], 106597765 [TUBB], 106599713 [TUBB], 106601613 [TUBB], 106601614 [TUBB], 106601653 [TUBB], 106605407 [TUBB], 106613051 [TUBB])
tuba8l2 group --- TBB1 group

Genes:
106577844: phosphatidylinositol 3-kinase catalytic subunit type 3-like [K00914; EC 2.7.1.137]
pik3c3 (106608867): phosphatidylinositol 3-kinase catalytic subunit type 3 [K00914; EC 2.7.1.137]
fyv1 (100380630): 1-phosphatidylinositol 3-phosphate 5-kinase [K00921; EC 2.7.1.150]
106586374: 1-phosphatidylinositol 3-phosphate 5-kinase-like [K00921; EC 2.7.1.150]
106568747: phosphatidylinositol 4,5-bisphosphate 3-kinase catalytic subunit alpha isoform-like [K00922; EC 2.7.1.153]
pik3cd (106572046): phosphatidylinositol-4,5-bisphosphate 3-kinase catalytic subunit delta [K00922; EC 2.7.1.153]
106581359: phosphatidylinositol 4,5-bisphosphate 3-kinase catalytic subunit beta isoform-like [K00922; EC 2.7.1.153]
106598808: phosphatidylinositol 4,5-bisphosphate 3-kinase catalytic subunit alpha isoform-like [K00922; EC 2.7.1.153]
106613172: phosphatidylinositol 4,5-bisphosphate 3-kinase catalytic subunit beta isoform-like [K00922; EC 2.7.1.153]
pik3ca (106613931): phosphatidylinositol-4,5-bisphosphate 3-kinase catalytic subunit alpha [K00922; EC 2.7.1.153]
ppb (100194947): Alkaline phosphatase [K01077; EC 3.1.3.1]
100286407: alkaline phosphatase [K01077; EC 3.1.3.1]
106565890: alkaline phosphatase-like [K01077; EC 3.1.3.1]
alpi.1 (106574189): intestinal-type alkaline phosphatase-like [K01077; EC 3.1.3.1]
alpi.2 (106574193): intestinal-type alkaline phosphatase-like [K01077; EC 3.1.3.1]
alp3 (106580686): alkaline phosphatase, placental-like [K01077; EC 3.1.3.1]
106581299: alkaline phosphatase, tissue-nonspecific isozyme-like [K01077; EC 3.1.3.1]
catb (100195493): Cathepsin B [K01363; EC 3.4.22.1]
ctsb (106607936): cathepsin B [K01363; EC 3.4.22.1]
CATB (106611360): cathepsin B-like [K01363; EC 3.4.22.1]
ctsla (100286607): Cathepsin L1 [K01365; EC 3.4.22.15]
cysp2 (101448014): Digestive cysteine proteinase 2 precursor [K01365; EC 3.4.22.15]
ctsl.1 (106560797): cathepsin L1-like [K01365; EC 3.4.22.15]
106561951: cathepsin L1-like [K01365; EC 3.4.22.15]
106561955: cathepsin L1-like [K01365; EC 3.4.22.15]
106561968: cathepsin L1-like [K01365; EC 3.4.22.15]
106561975: cathepsin L1-like [K01365; EC 3.4.22.15]
106561982: cathepsin L1-like [K01365; EC 3.4.22.15]
106564981: cathepsin L1-like [K01365; EC 3.4.22.15]
cts12 (106584253): cathepsin L1-like [K01365; EC 3.4.22.15]
106610669: cathepsin L1-like [K01365; EC 3.4.22.15]
cats (100196462): Cathepsin S [K01368; EC 3.4.22.27]
CATS (106605328): cathepsin S-like [K01368; EC 3.4.22.27]
catk (100195370): Cathepsin K [K01371; EC 3.4.22.38]
106580864: cathepsin K-like [K01371; EC 3.4.22.38]
106562496: cathepsin D-like [K01379; EC 3.4.23.5]
106584518: cathepsin D-like [K01379; EC 3.4.23.5]
CATD (106587969): cathepsin D-like [K01379; EC 3.4.23.5]
106592547: cathepsin D-like [K01379; EC 3.4.23.5]
106600890: cathepsin D-like [K01379; EC 3.4.23.5]
CATD (106607447): cathepsin D-like [K01379; EC 3.4.23.5]
mmp9 (100195428): matrix metalloproteinase 9 [K01403; EC 3.4.24.35]
106566399: matrix metalloproteinase-9-like [K01403; EC 3.4.24.35]
dnm1a (106563274): dynamin 1 [K01528; EC 3.6.5.5]
106567059: dynamin-1 [K01528; EC 3.6.5.5]
106569416: dynamin-3-like [K01528; EC 3.6.5.5]
dnm3a (106584228): dynamin 3 [K01528; EC 3.6.5.5]
106600414: dynamin-3-like [K01528; EC 3.6.5.5]
106613976: dynamin-2-like [K01528; EC 3.6.5.5]
vath (100194974): Vacuolar proton pump subunit H [K02144]
106595987: V-type H+-transporting ATPase subunit H [K02144]
VATA (106563593): V-type proton ATPase catalytic subunit A-like [K02145; EC 7.1.2.2]
atp6v1ab (106579446): V-type proton ATPase catalytic subunit A-like [K02145; EC 7.1.2.2]
VATA (106590474): V-type proton ATPase catalytic subunit A [K02145; EC 7.1.2.2]
VATA (106603053): V-type proton ATPase catalytic subunit A-like [K02145; EC 7.1.2.2]
vat1 (100136392): V-type proton ATPase subunit B, brain isoform [K02147]
atp6v1b2a (100196724): Vacuolar ATP synthase subunit B, brain isoform [K02147]
106563054: V-type proton ATPase subunit B, brain isoform [K02147]
106579140: V-type H+-transporting ATPase subunit C [K02148]
106605527: V-type H+-transporting ATPase subunit C [K02148]
VATD (106571673): V-type proton ATPase subunit D [K02149]
VATD (106608215): V-type proton ATPase subunit D-like [K02149]
VATE1 (106561370): V-type proton ATPase subunit E 1-like [K02150]
VATE1 (106576269): V-type proton ATPase subunit E 1-like [K02150]
106609471: V-type H+-transporting ATPase subunit E [K02150]
atp6v1f (100196208): ATPase H+ transporting V1 subunit F [K02151]
106609141: V-type H+-transporting ATPase subunit F [K02151]
atp6v1g1 (106563029): V-type proton ATPase subunit G 1-like [K02152]
VATG1 (106567829): V-type proton ATPase subunit G 1-like [K02152]
atpv0e2 (100286661): V-type H+-transporting ATPase subunit e [K02153]
106603876: V-type H+-transporting ATPase subunit e [K02153]
atp6v0e1 (106604294): V-type H+-transporting ATPase subunit e [K02153]
VA0E1 (106612155): V-type H+-transporting ATPase subunit e [K02153]
vpp3 (100196791): Vacuolar proton translocating ATPase 116 kDa subunit a [K02154]
106563184: V-type proton ATPase 116 kDa subunit a isoform 2-like [K02154]
106564794: V-type proton ATPase 116 kDa subunit a isoform 2-like [K02154]
atp6v0a1 (106579135): ATPase H+ transporting V0 subunit a1 [K02154]
si:ch73-173p19.2 (106579607): V-type proton ATPase 116 kDa subunit a isoform 1-like [K02154]
106580324: V-type proton ATPase 116 kDa subunit a isoform 2-like [K02154]
106584979: V-type proton ATPase 116 kDa subunit a isoform 2-like [K02154]
atp6v0a1a (106601026): V-type proton ATPase 116 kDa subunit a isoform 1-like [K02154]
106604771: V-type proton ATPase 116 kDa subunit a isoform 3-like [K02154]
106607300: V-type proton ATPase 116 kDa subunit a isoform 1-like [K02154]
106609897: V-type proton ATPase 116 kDa subunit a isoform 3-like [K02154]
VATL (106578297): V-type H+-transporting ATPase 16kDa proteolipid subunit [K02155]
atp6v0cb (106579190): V-type H+-transporting ATPase 16kDa proteolipid subunit [K02155]
VATL (106583886): V-type H+-transporting ATPase 16kDa proteolipid subunit [K02155]
atp6v0ca (106600679): V-type H+-transporting ATPase 16kDa proteolipid subunit [K02155]
106560529: phosphoinositide-3-kinase regulatory subunit alpha/beta/delta [K02649]
106563018: phosphoinositide-3-kinase regulatory subunit alpha/beta/delta [K02649]
pik3r1 (106567700): phosphoinositide-3-kinase regulatory subunit alpha/beta/delta [K02649]
106568949: phosphoinositide-3-kinase regulatory subunit alpha/beta/delta [K02649]
106569403: phosphoinositide-3-kinase regulatory subunit alpha/beta/delta [K02649]
106573900: phosphoinositide-3-kinase regulatory subunit alpha/beta/delta [K02649]
106584012: phosphoinositide-3-kinase regulatory subunit alpha/beta/delta [K02649]
106587034: phosphoinositide-3-kinase regulatory subunit alpha/beta/delta [K02649]
106599005: phosphoinositide-3-kinase regulatory subunit alpha/beta/delta [K02649]
106600405: phosphoinositide-3-kinase regulatory subunit alpha/beta/delta [K02649]
106613635: phosphoinositide-3-kinase regulatory subunit alpha/beta/delta [K02649]
vato (100195520): V-type H+-transporting ATPase 21kDa proteolipid subunit [K03661]
106599388: V-type H+-transporting ATPase 21kDa proteolipid subunit [K03661]
106567107: V-type proton ATPase subunit S1-like [K03662]
106564830: complement C3-like [K03990]
106586139: complement C3-like [K03990]
106595495: complement C3 [K03990]
106597357: complement C3-like [K03990]
106604987: complement C3 [K03990]
106577972: mannose-binding protein C-like [K03991]
106601909: mannose-binding protein C-like [K03991]
106602032: mannose-binding protein C-like [K03991]
106602034: mannose-binding protein C-like [K03991]
rac1 (106589605): ras-related C3 botulinum toxin substrate 1 (rho family, small GTP binding protein Rac1) [K04392]
106601744: ras-related C3 botulinum toxin substrate 1-like [K04392]
106606203: ras-related C3 botulinum toxin substrate 1-like [K04392]
RAC1 (106606735): ras-related C3 botulinum toxin substrate 1-like [K04392]
106609976: ras-related C3 botulinum toxin substrate 1 [K04392]
106577911: dynactin subunit 1-like [K04648]
106608960: dynactin subunit 1-like [K04648]
106611399: dynactin subunit 1-like [K04648]
106561998: thrombospondin-4-B-like [K04659]
106568354: thrombospondin-4-B-like [K04659]
106570201: thrombospondin-3b-like [K04659]
comp (106573894): thrombospondin-4-like [K04659]
thbs3a (106580063): thrombospondin 3 [K04659]
thbs4a (106585023): thrombospondin-4-B-like [K04659]
thbs3b (106588562): thrombospondin-3b-like [K04659]
thbs2a (106589749): thrombospondin 2 [K04659]
106605431: thrombospondin-3a-like [K04659]
106611257: thrombospondin-2-like [K04659]
106613640: thrombospondin-4-like [K04659]
100136364: cystic fibrosis transmembrane conductance regulator I [K05031; EC 5.6.1.6]
100136366: cystic fibrosis transmembrane conductance regulator II [K05031; EC 5.6.1.6]
tlr1 (106604777): toll-like receptor 6 [K05398]
tap1 (100136585): transporter 1, ATP binding cassette subfamily B member [K05653; EC 7.4.2.14]
tap2a (100136919): transport-associated protein 2A [K05654; EC 7.4.2.14]
tap2b (100136924): transport-associated protein 2b [K05654; EC 7.4.2.14]
abcb3 (100195045): ATP-binding cassette, sub-family B (MDR/TAP), member 3 [K05654; EC 7.4.2.14]
tap2t (106579291): antigen peptide transporter 2-like [K05654; EC 7.4.2.14]
actb (100136352): beta actin [K05692]
act (100196490): Actin, adductor muscle [K05692]
106564005: actin, cytoplasmic 1-like [K05692]
106593706: actin, non-muscle 6.2 [K05692]
106595815: actin, cytoplasmic 1-like [K05692]
106597006: actin, non-muscle 6.2 [K05692]
106601958: actin, non-muscle 6.2 [K05692]
106606192: actin, non-muscle 6.2 [K05692]
106606252: actin, non-muscle 6.2 [K05692]
106606386: actin, non-muscle 6.2 [K05692]
ITB1 (106568844): integrin beta-1-like [K05719]
ITB1 (106590025): integrin beta-1-like [K05719]
106599515: integrin beta-1-like [K05719]
syk (100380388): spleen associated tyrosine kinase [K05855; EC 2.7.10.2]
106576427: platelet glycoprotein 4-like [K06259]
106609495: platelet glycoprotein 4-like [K06259]
106579408: integrin alpha-X-like [K06461]
itb2 (100306785): Integrin beta-2 [K06464]
106581859: integrin beta-2-like [K06464]
106571983: low affinity immunoglobulin gamma Fc region receptor II-like [K06472]
106561807: integrin alpha-2-like [K06481]
106568399: integrin alpha-2-like [K06481]
itga2 (106585965): integrin subunit alpha 2 [K06481]
106565237: integrin alpha-5-like [K06484]
itga5 (106567163): integrin alpha-5-like [K06484]
106572511: integrin alpha-5-like [K06484]
106583616: integrin alpha-5-like [K06484]
itgav (106582518): integrin subunit alpha V [K06487]
106586912: integrin alpha-V-like [K06487]
106579149: integrin beta-3-like [K06493]
106600998: integrin beta-3-like [K06493]
106607266: integrin beta-3-like [K06493]
cd63 (100195573): Cd63 antigen [K06497]
CD63 (106567183): CD63 antigen-like [K06497]
106600980: CD63 antigen-like [K06497]
FCGR1 (106580961): high affinity immunoglobulin gamma Fc receptor I-like [K06498]
FCGR1 (106612904): high affinity immunoglobulin gamma Fc receptor I-like [K06498]
lamp2 (100194781): lysosomal membrane glycoprotein 2 [K06528]
lamp1 (100306835): lysosomal-associated membrane protein 1 [K06528]
106581974: lysosome-associated membrane glycoprotein 1-like [K06528]
106586760: lysosome-associated membrane glycoprotein 1-like [K06528]
106592791: lysosome-associated membrane glycoprotein 1-like [K06528]
LAMP2 (106604436): lysosome-associated membrane glycoprotein 2-like [K06528]
106568508: macrophage mannose receptor 1-like [K06560]
106574236: secretory phospholipase A2 receptor-like [K06560]
106575164: secretory phospholipase A2 receptor-like [K06560]
mrc1 (106590133): mannose receptor C-type 1 [K06560]
106596196: macrophage mannose receptor 1-like [K06560]
106596213: macrophage mannose receptor 1-like [K06560]
106600995: C-type mannose receptor 2-like [K06560]
106607264: C-type mannose receptor 2-like [K06560]
c209a (100286644): CD209 antigen-like protein A [K06563]
106573404: CD209 antigen-like protein A [K06563]
106610425: CD209 antigen-like protein C [K06563]
106582337: integrin beta-5-like [K06588]
106569843: BOLA class I histocompatibility antigen, alpha chain BL3-7-like [K06751]
106569935: major histocompatibility complex class I-related gene protein-like [K06751]
Sasa-ZCA (106569936): H-2 class I histocompatibility antigen, Q10 alpha chain-like [K06751]
Sasa-ZBA (106569938): H-2 class I histocompatibility antigen, Q10 alpha chain-like [K06751]
Sasa-UGA (106569947): major histocompatibility complex class I-related gene protein-like [K06751]
Sasa-UHA (106582436): major histocompatibility complex class I-related gene protein-like [K06751]
HA1L (106588377): H-2 class I histocompatibility antigen, Q10 alpha chain-like [K06751]
106588378: major histocompatibility complex class I-related gene protein-like [K06751]
Sasa-ZE (106588380): class I histocompatibility antigen, F10 alpha chain-like [K06751]
Sasa-ZAA (106588381): major histocompatibility complex class I-related gene protein-like [K06751]
Sasa-UBA (106588401): class I histocompatibility antigen, F10 alpha chain-like [K06751]
Sasa-UBA (106588402): major histocompatibility complex class I-related gene protein-like [K06751]
106592784: major histocompatibility complex class I-related gene protein-like [K06751]
106597015: major histocompatibility complex class I-related gene protein-like [K06751]
106597513: class I histocompatibility antigen, F10 alpha chain-like [K06751]
106599071: zinc-alpha-2-glycoprotein-like [K06751]
DB1 (100136577): H-2 class II histocompatibility antigen, I-E beta chain [K06752]
106564356: rano class II histocompatibility antigen, A beta chain-like [K06752]
106564360: H-2 class II histocompatibility antigen, A-Q alpha chain-like [K06752]
DAA (106565699): H-2 class II histocompatibility antigen, A-U alpha chain-like [K06752]
Sasa-DBB (106567570): HLA class II histocompatibility antigen, DQ beta 1 chain-like [K06752]
Sasa-DBA (106567571): H-2 class II histocompatibility antigen, A-K alpha chain-like [K06752]
DCB (106574261): H-2 class II histocompatibility antigen, E-S beta chain-like [K06752]
106574265: H-2 class II histocompatibility antigen, A-Q alpha chain-like [K06752]
DEA (106584517): H-2 class II histocompatibility antigen, A-U alpha chain-like [K06752]
DCB (106586334): H-2 class II histocompatibility antigen, E-S beta chain-like [K06752]
106592694: rano class II histocompatibility antigen, A beta chain-like [K06752]
DAB (106600246): H-2 class II histocompatibility antigen, I-E beta chain-like [K06752]
106605250: rano class II histocompatibility antigen, B alpha chain-like [K06752]
sc61g (100196855): protein transport protein SEC61 subunit gamma and related proteins [K07342]
SC61G (106569220): protein transport protein SEC61 subunit gamma and related proteins [K07342]
sec61g (106590555): protein transport protein SEC61 subunit gamma and related proteins [K07342]
tuba8l2 (100194601): tubulin, alpha 8 like 2 [K07374]
tba1a (100196438): Tubulin alpha-1A chain [K07374]
tba (100380276): tubulin, alpha 8 like 3-1 [K07374]
tba1c (100380681): tubulin alpha-1C chain [K07374]
106561410: tubulin alpha-8 chain-like [K07374]
106562989: tubulin alpha chain, testis-specific-like [K07374]
106562991: tubulin alpha chain, testis-specific [K07374]
106565438: tubulin alpha chain [K07374]
106565439: tubulin alpha chain-like [K07374]
106567090: tubulin alpha chain [K07374]
106567091: tubulin alpha-1B chain-like [K07374]
tuba5 (106567204): tubulin alpha-8 chain-like [K07374]
106568505: tubulin alpha-8 chain-like [K07374]
106568511: tubulin alpha-8 chain-like [K07374]
TBA (106572477): tubulin alpha-8 chain-like [K07374]
106572601: tubulin alpha chain [K07374]
106572602: tubulin alpha chain-like [K07374]
106572604: tubulin alpha-1C chain [K07374]
106573846: tubulin alpha-1A chain-like [K07374]
106575535: tubulin alpha-4A chain-like [K07374]
106575536: tubulin alpha-1A chain-like [K07374]
TBA (106575781): tubulin alpha chain-like [K07374]
106575858: tubulin alpha-1A chain-like [K07374]
106582505: tubulin alpha chain-like [K07374]
106582507: tubulin alpha chain-like [K07374]
106582524: tubulin alpha chain-like [K07374]
106582525: tubulin alpha chain-like [K07374]
106583278: tubulin alpha chain-like [K07374]
106586921: tubulin alpha chain-like [K07374]
106598125: tubulin alpha chain-like [K07374]
TBB1 (100136483): tubulin beta-1 chain [K07375]
tbb5 (100194764): Tubulin beta chain [K07375]
tbb3 (100195263): Tubulin beta-3 chain [K07375]
tbb2a (100380588): Tubulin beta-2A chain [K07375]
106562270: tubulin beta-3 chain [K07375]
106566109: tubulin beta-6 chain-like [K07375]
tubb4ba (106570339): tubulin beta 4B class IVb [K07375]
106574319: tubulin beta-4B chain-like [K07375]
106575097: tubulin beta-4B chain-like [K07375]
TBB1 (106580001): tubulin beta-1 chain [K07375]
106586934: tubulin beta-4B chain-like [K07375]
TUBB (106588409): tubulin beta chain [K07375]
tubb6 (106590085): tubulin beta-5 chain [K07375]
106593669: tubulin beta-4B chain-like [K07375]
106597765: tubulin beta-4B chain-like [K07375]
106599713: tubulin beta-2A chain-like [K07375]
106601613: tubulin beta-4B chain-like [K07375]
106601614: tubulin beta-4B chain-like [K07375]
106601653: tubulin beta-4A chain-like [K07375]
TBB2C (106604765): tubulin beta-4B chain-like [K07375]
106605407: tubulin beta chain-like [K07375]
106613051: tubulin beta chain-like [K07375]
RAC2 (106564435): ras-related C3 botulinum toxin substrate 2-like [K07860]
RAC2 (106590297): ras-related C3 botulinum toxin substrate 2-like [K07860]
RAC2 (106601466): ras-related C3 botulinum toxin substrate 2-like [K07860]
RAC2 (106601467): ras-related C3 botulinum toxin substrate 2 [K07860]
106587426: ras-related protein Rab-27A-like [K07885]
rb27b (100196212): Ras-related protein Rab-27B [K07886]
106572338: ras-related protein Rab-27B-like [K07886]
106585376: ras-related protein Rab-27B-like [K07886]
106585730: ras-related protein Rab-27B-like [K07886]
rab5a (100195116): RAB5A, member RAS oncogene family [K07887]
106570504: ras-related protein Rab-5A-like [K07887]
rab5ab (106582071): ras-related protein Rab-5A-like [K07887]
106588886: ras-related protein Rab-5A [K07887]
106582368: ras-related protein Rab-5B-like [K07888]
106583273: ras-related protein Rab-5B-like [K07888]
106586350: ras-related protein Rab-5B-like [K07888]
rab5c (106579142): RAB5C, member RAS oncogene family [K07889]
RAB5C (106601022): ras-related protein Rab-5C-like [K07889]
106607292: ras-related protein Rab-5C-like [K07889]
zgc:100918 (106563067): ras-related protein Rab-7a-like [K07897; EC 3.6.5.2]
106565552: ras-related protein Rab-7a [K07897; EC 3.6.5.2]
106565818: ras-related protein Rab-7a [K07897; EC 3.6.5.2]
RAB7A (106567937): ras-related protein Rab-7a-like [K07897; EC 3.6.5.2]
RAB7A (106579849): ras-related protein Rab-7a-like [K07897; EC 3.6.5.2]
RAB7A (106582926): ras-related protein Rab-7a-like [K07897; EC 3.6.5.2]
106583206: ras-related protein Rab-7a-like [K07897; EC 3.6.5.2]
106598325: ras-related protein Rab-7a-like [K07897; EC 3.6.5.2]
ncf2 (100270811): neutrophil cytosolic factor 2 [K08010]
NCF2 (106579561): neutrophil cytosolic factor 2 [K08010]
ncf1 (100270810): neutrophil cytosolic factor 1 [K08011]
ncf1 (100306811): neutrophil cytosolic factor 1 [K08011]
ncf4 (100286405): neutrophil cytosolic factor 4 [K08012]
106591388: neutrophil cytosolic factor 4 [K08012]
106604570: calnexin-like [K08054]
canx (106611595): calnexin [K08054]
106612323: calnexin-like [K08054]
CALR (106568888): calreticulin-like [K08057]
CALR (106569608): calreticulin-like [K08057]
CALR (106573818): calreticulin-like [K08057]
106584323: calreticulin-like [K08057]
106599148: calreticulin-like [K08057]
CALR (106613685): calreticulin-like [K08057]
106613902: calreticulin-like [K08057]
106574714: phosphoinositide 3-kinase regulatory subunit 4-like [K08333; EC 2.7.11.1]
106585470: phosphoinositide 3-kinase regulatory subunit 4-like [K08333; EC 2.7.11.1]
becn1 (100194789): beclin 1 [K08334]
106576885: ubiquitin-like protein ATG12 [K08336]
106605822: ubiquitin-like protein ATG12 [K08336]
atg7 (100306781): autophagy related 7 [K08337]
atg5 (100380527): autophagy-related protein 5 [K08339]
106581183: autophagy-related protein 5 [K08339]
grl1 (100195594): Gamma-aminobutyric acid receptor-associated protein-like 1 [K08341]
gbrap (100217350): Gamma-aminobutyric acid receptor-associated protein [K08341]
gabarapl2 (106573663): GABA type A receptor associated protein like 2 [K08341]
GRL1 (106576832): gamma-aminobutyric acid receptor-associated protein-like 1 [K08341]
GBRAP (106577557): gamma-aminobutyric acid receptor-associated protein-like [K08341]
GBRL2 (106587940): gamma-aminobutyric acid receptor-associated protein-like 2 [K08341]
GBRL2 (106594419): gamma-aminobutyric acid receptor-associated protein-like 2 [K08341]
gabarapa (106602900): gamma-aminobutyric acid receptor-associated protein [K08341]
atg4b (100194746): ATG4 autophagy related 4 homolog B (S. cerevisiae) [K08342; EC 3.4.22.-]
atg4c (106560482): autophagy related 4C cysteine peptidase [K08342; EC 3.4.22.-]
atg4a (106563674): autophagy related 4A cysteine peptidase [K08342; EC 3.4.22.-]
106564496: cysteine protease ATG4D-like [K08342; EC 3.4.22.-]
106574199: cysteine protease ATG4B-like [K08342; EC 3.4.22.-]
106590125: cysteine protease ATG4D-like [K08342; EC 3.4.22.-]
106601328: cysteine protease ATG4D-like [K08342; EC 3.4.22.-]
106607042: cysteine protease ATG4D-like [K08342; EC 3.4.22.-]
atg3 (100286554): Autophagy-related protein 3 [K08343]
ATG3 (106575786): ubiquitin-like-conjugating enzyme ATG3 [K08343]
stx7l (100195638): syntaxin 7 [K08488]
106571351: syntaxin-7-like [K08488]
106565202: syntaxin-18-like [K08492]
snap23.1 (100306761): Synaptosomal-associated protein 23 [K08508]
snap23 (106602600): synaptosome associated protein 23 [K08508]
106586861: vesicle-associated membrane protein 7-like [K08515]
106586863: vesicle-associated membrane protein 7-like [K08515]
sybl1 (106604084): vesicle associated membrane protein 7 [K08515]
s22bb (100195885): vesicle transport protein SEC22 [K08517]
106584381: vesicle transport protein SEC22 [K08517]
106598838: vesicle transport protein SEC22 [K08517]
sec22bb (106613829): vesicle transport protein SEC22 [K08517]
sc61b (100196587): protein transport protein SEC61 subunit beta [K09481]
sec61b (106574520): protein transport protein SEC61 subunit beta [K09481]
106578704: collectin-12-like [K10062]
106590136: collectin-12-like [K10062]
colec12 (106592074): collectin-12-like [K10062]
106565612: collectin-11-like [K10066]
colec11 (106610695): collectin subfamily member 11 [K10066]
mprd (100194796): Cation-dependent mannose-6-phosphate receptor [K10089]
106576801: cation-dependent mannose-6-phosphate receptor-like [K10089]
106580799: toll-like receptor 2 type-2 [K10159]
106605325: toll-like receptor 2 type-1 [K10159]
tlr2 (106608430): toll-like receptor 2 [K10159]
dync1h1 (106611189): dynein cytoplasmic 1 heavy chain 1 [K10413]
dc1i2 (100196735): Cytoplasmic dynein 1 intermediate chain 2 [K10415]
dc1i1 (100380667): cytoplasmic dynein 1 intermediate chain 1 [K10415]
106569495: cytoplasmic dynein 1 intermediate chain 2-like [K10415]
dync1i2a (106586225): cytoplasmic dynein 1 intermediate chain 2-like [K10415]
dync1i1a (106588927): cytoplasmic dynein 1 intermediate chain 1-like [K10415]
dync1i1b (106592451): cytoplasmic dynein 1 intermediate chain 1-like [K10415]
106600066: cytoplasmic dynein 1 intermediate chain 2-like [K10415]
106561980: cytoplasmic dynein 1 light intermediate chain 2-like [K10416]
106586326: cytoplasmic dynein 1 light intermediate chain 1-like [K10416]
dync1li2 (106587279): cytoplasmic dynein 1 light intermediate chain 2-like [K10416]
dync1li1 (106588808): cytoplasmic dynein 1 light intermediate chain 1-like [K10416]
106600535: cytoplasmic dynein 1 light intermediate chain 1-like [K10416]
106606101: cytoplasmic dynein 1 light intermediate chain 1-like [K10416]
dync2li1 (106610906): dynein cytoplasmic 2 light intermediate chain 1 [K10417]
dyl1 (100196567): Dynein light chain 1, cytoplasmic [K10418]
dyl2 (100196576): Dynein light chain 2, cytoplasmic [K10418]
dyl1 (106580428): dynein light chain 1, cytoplasmic [K10418]
dynll2a (106581181): dynein light chain 2, cytoplasmic [K10418]
dynlrb2 (106561331): dynein light chain roadblock-type 2 [K10419]
dynlrb1 (106565026): dynein light chain roadblock-type 1 [K10419]
106573385: dynein light chain roadblock-type 2 [K10419]
dynlt1a (100196474): Dynein light chain Tctex-type 1 [K10420]
dylt3 (100196881): Dynein light chain Tctex-type 3 [K10420]
106575675: dynein light chain Tctex-type 3-like [K10420]
dynlt3 (106586680): dynein light chain Tctex-type 3 [K10420]
dynlt1b (106608015): dynein light chain Tctex-type 1 [K10420]
DCTN2 (106566142): dynactin subunit 2-like [K10424]
dctn2 (106566145): dynactin subunit 2-like [K10424]
DCTN2 (106582665): dynactin subunit 2 [K10424]
DCTN3 (106581185): dynactin subunit 3-like [K10425]
DCTN3 (106605350): dynactin subunit 3-like [K10425]
106604160: dynactin subunit 4 [K10426]
106612272: dynactin subunit 4-like [K10426]
dctn5 (100286512): dynactin subunit 5 [K10427]
dctn6 (100196300): Dynactin subunit 6 [K10428]
dctn6 (106608510): dynactin subunit 6-like [K10428]
map1lc3a (100194503): microtubule-associated protein 1 light chain 3 alpha [K10435]
mlp3c (100286633): Microtubule-associated proteins 1A/1B light chain 3C [K10435]
map1lc3b (100846961): microtubule associated protein 1 light chain 3 beta [K10435]
map1lc3c (106564988): microtubule-associated proteins 1A/1B light chain 3C-like [K10435]
MLP3B (106573632): microtubule-associated proteins 1A/1B light chain 3B [K10435]
map1lc3cl (106604385): microtubule-associated proteins 1A/1B light chain 3C-like [K10435]
mpx (100380666): eosinophil peroxidase [K10789; EC 1.11.2.2]
s61a1 (100195187): protein transport protein SEC61 subunit alpha [K10956]
sc61a (100380825): protein transport protein SEC61 subunit alpha [K10956]
106565561: protein transport protein SEC61 subunit alpha [K10956]
106583199: protein transport protein SEC61 subunit alpha [K10956]
anpeplb (106560810): aminopeptidase N-like [K11140; EC 3.4.11.2]
anpepb.1 (106560949): aminopeptidase N-like [K11140; EC 3.4.11.2]
106573760: aminopeptidase N-like [K11140; EC 3.4.11.2]
106588063: aminopeptidase N-like [K11140; EC 3.4.11.2]
106588075: aminopeptidase N-like [K11140; EC 3.4.11.2]
106577810: low affinity immunoglobulin gamma Fc region receptor II-b-like [K12560]
106608912: junctional adhesion molecule A-like [K12560]
nos1 (100136388): nitric oxide synthase 1 [K13240; EC 1.14.13.39]
nos1 (106585241): nitric oxide synthase, brain-like [K13240; EC 1.14.13.39]
106579303: syntaxin-4-like [K13502]
106589274: syntaxin-4-like [K13502]
106563390: vesicle-associated membrane protein 2-like [K13504]
106570163: vesicle-associated membrane protein 2-like [K13504]
vamp3 (100196784): vesicle-associated membrane protein 3 [K13505]
stx12 (100286564): syntaxin 12 [K13813]
106570663: syntaxin-12-like [K13813]
106570672: syntaxin-12-like [K13813]
106578562: syntaxin-12-like [K13813]
106589043: syntaxin-12-like [K13813]
COR1A (106606886): coronin-1A-like [K13882]
ripl1 (100194992): RILP-like protein 1 [K13883]
106612860: RILP-like protein 1 [K13883]
106582060: macrophage receptor with collagenous structure [K13884]
marco (106586550): macrophage receptor with collagenous structure [K13884]
sr-bi (100136503): scavenger receptor class B type I [K13885]
scarb1 (100534606): SCARB1-like protein 2 [K13885]
lyz (100136365): lysozyme C II [K13915; EC 3.2.1.17]
lyz (106599999): lysozyme [K13915; EC 3.2.1.17]
alb1 (100136575): serum albumin 1 [K16141]
alb2 (100136922): serum albumin 2 [K16141]
106570911: serum albumin 2-like [K16141]
acty (100306866): Beta-centractin [K16575]
actr1b (106563059): beta-centractin-like [K16575]
106579867: beta-centractin-like [K16575]
106585571: beta-centractin-like [K16575]
ARP10 (106571574): actin-related protein 10-like [K16576]
ARP10 (106608088): actin-related protein 10-like [K16576]
106571097: thrombospondin-1-like [K16857]
106587655: thrombospondin-1-like [K16857]
106608163: thrombospondin-1-like [K16857]
106610834: thrombospondin-1-like [K16857]
atg16l1 (106579792): autophagy-related protein 16-1 [K17890]
rubcn (106574180): run domain Beclin-1 interacting and cysteine-rich containing protein [K19330]
106566795: oxysterol-binding protein-related protein 2-like [K20174]
vps11 (106567638): VPS11, CORVET/HOPS core subunit [K20179]
106574734: vacuolar protein sorting-associated protein 16 homolog [K20180]
106592068: vacuolar protein sorting-associated protein 16 homolog [K20180]
106571062: vacuolar protein sorting-associated protein 18 homolog [K20181]
vps18 (106608270): vacuolar protein sorting-associated protein 18 homolog [K20181]
vps33a (100306824): VPS33A, CORVET/HOPS core subunit [K20182]
vps33a (106585293): vacuolar protein sorting-associated protein 33A-like [K20182]
106569409: vam6/Vps39-like protein [K20183]
106573201: vam6/Vps39-like protein [K20183]
vps39 (106611471): VPS39, HOPS complex subunit [K20183]
vps41 (100195256): vacuolar protein sorting 41 homolog (S. cerevisiae) [K20184]
vps41 (106590157): VPS41, HOPS complex subunit [K20184]
atg16l2 (106613341): autophagy-related protein 16-2 [K20868]
106567946: UV radiation resistance-associated gene protein-like [K21249]
106603537: UV radiation resistance-associated gene protein-like [K21249]
cybb (100270807): NADPH oxidase 2 [K21421; EC 1.-.-.-]
106575674: NADPH oxidase 2 [K21421; EC 1.-.-.-]
106564235: dynamin-2-like [K23484; EC 3.6.5.5]
106593274: dynamin-2-like [K23484; EC 3.6.5.5]
106601595: dynamin-2-like [K23484; EC 3.6.5.5]
dnm2 (106606844): dynamin 2 [K23484; EC 3.6.5.5]
bpifcl (100196705): Bactericidal permeability-increasing protein [K25374]
106565723: bactericidal permeability-increasing protein [K25374]
bpifb2 (106582838): bactericidal permeability-increasing protein [K25374]
ccz1 (106589583): vacuolar fusion protein CCZ1, animal type [K27045]
